One subsystem of EMBL GEMs Streptomyces scopuliridis RB72 NRRL B 24574, a genome-scale metabolic model of Streptomyces scopuliridis RB72 NRRL B 24574: 20 reactions and 23 genes.
The model file names no subsystems; reactions are grouped by the subsystem or pathway that their identifiers have in BiGG, VMH, KEGG or MetaCyc, so a group may be only a fragment of its pathway.

1. Adenylosuccinate synthase, EC 6.3.4.4
   L-Aspartate + GTP + IMP → N6-(1,2-Dicarboxyethyl)-AMP + GDP + 2 H+ + Phosphate  (cytosol)
   Genes: WP_030353207.1

2. Adenylsuccinate lyase, EC 4.3.2.2
   N6-(1,2-Dicarboxyethyl)-AMP ⇌ AMP + Fumarate  (cytosol)
   Genes: WP_030349839.1

3. Adenylosuccinate lyase, EC 4.3.2.2
   (S)-2-[5-Amino-1-(5-phospho-D-ribosyl)imidazole-4-carboxamido]succinate ⇌ 5-Amino-1-(5-Phospho-D-ribosyl)imidazole-4-carboxamide + Fumarate  (cytosol)
   Genes: WP_030349839.1

4. Phosphoribosylaminoimidazolecarboxamide formyltransferase, EC 2.1.2.3
   10-Formyltetrahydrofolate + 5-Amino-1-(5-Phospho-D-ribosyl)imidazole-4-carboxamide ⇌ 5-Formamido-1-(5-phospho-D-ribosyl)imidazole-4-carboxamide + 5,6,7,8-Tetrahydrofolate  (cytosol)
   Genes: WP_030351528.1

5. IMP cyclohydrolase, EC 3.5.4.10
   H2O + IMP ⇌ 5-Formamido-1-(5-phospho-D-ribosyl)imidazole-4-carboxamide  (cytosol)
   Genes: WP_030351528.1

6. Phosphoribosylglycinamide formyltransferase, EC 2.1.2.2
   10-Formyltetrahydrofolate + N1-(5-Phospho-D-ribosyl)glycinamide ⇌ N2-Formyl-N1-(5-phospho-D-ribosyl)glycinamide + H+ + 5,6,7,8-Tetrahydrofolate  (cytosol)
   Genes: purN [WP_030351527_1]

7. Phosphoribosylformylglycinamidine synthase, EC 6.3.5.3
   ATP + N2-Formyl-N1-(5-phospho-D-ribosyl)glycinamide + L-Glutamine + H2O → ADP + 2-(Formamido)-N1-(5-phospho-D-ribosyl)acetamidine + L-Glutamate + H+ + Phosphate  (cytosol)
   Genes: purQ [WP_030350030_1] and purL [WP_030350031_1]

8. Phosphoribosylaminoimidazole synthase, EC 6.3.3.1
   ATP + 2-(Formamido)-N1-(5-phospho-D-ribosyl)acetamidine → ADP + 5-amino-1-(5-phospho-D-ribosyl)imidazole + 2 H+ + Phosphate  (cytosol)
   Genes: purM [WP_030350035_1]

9. Aspartate carbamoyltransferase, EC 2.1.3.2
   L-Aspartate + Carbamoyl phosphate → N-Carbamoyl-L-aspartate + H+ + Phosphate  (cytosol)
   Genes: OG949_RS31175 [WP_051746421_1]

10. Dihydroorotase, EC 3.5.2.3
   (S)-Dihydroorotate + H2O ⇌ N-Carbamoyl-L-aspartate + H+  (cytosol)
   Genes: OG949_RS31180 [WP_030355505_1] or WP_030355716.1

11. CTP synthase (glutamine), EC 6.3.4.2
   ATP + L-Glutamine + H2O + UTP → ADP + CTP + L-Glutamate + 2 H+ + Phosphate  (cytosol)
   Genes: OG949_RS29520 [WP_051746361_1]

12. Dihydoorotic acid dehydrogenase (quinone8)
   (S)-Dihydroorotate + Ubiquinone-8 → Orotate + Ubiquinol-8  (cytosol)
   Genes: WP_030355509.1

13. Orotate phosphoribosyltransferase, EC 2.4.2.10
   Orotidine 5'-phosphate + Diphosphate ⇌ Orotate + 5-Phospho-alpha-D-ribose 1-diphosphate  (cytosol)
   Genes: WP_030353191.1

14. Glutamine phosphoribosyldiphosphate amidotransferase, EC 2.4.2.14
   L-Glutamine + H2O + 5-Phospho-alpha-D-ribose 1-diphosphate → L-Glutamate + Diphosphate + 5-Phospho-beta-D-ribosylamine  (cytosol)
   Genes: purF [WP_030350034_1] or WP_030353544.1

15. Phosphoribosylglycinamide synthase, EC 6.3.4.13
   ATP + Glycine + 5-Phospho-beta-D-ribosylamine ⇌ ADP + N1-(5-Phospho-D-ribosyl)glycinamide + H+ + Phosphate  (cytosol)
   Genes: WP_030350020.1

16. Dihydroorotic acid (menaquinone-8)
   (S)-Dihydroorotate + Menaquinone 8 → Menaquinol 8 + Orotate  (cytosol)
   Genes: WP_030355509.1

17. IMP dehydrogenase, EC 1.1.1.205
   H2O + IMP + NAD+ → H+ + NADH + Xanthosine 5'-phosphate  (cytosol)
   Genes: OG949_RS14655 [WP_030351489_1] or WP_030354264.1 or (WP_030351488.1 and OG949_RS14655 [WP_030351489_1] and WP_051746426.1)

18. GMP synthase, EC 6.3.5.2
   ATP + L-Glutamine + H2O + Xanthosine 5'-phosphate → AMP + L-Glutamate + GMP + 2 H+ + Diphosphate  (cytosol)
   Genes: guaA [WP_030351502_1]

19. Orotidine-5'-phosphate decarboxylase, EC 4.1.1.23
   H+ + Orotidine 5'-phosphate → CO2 + UMP  (cytosol)
   Genes: WP_030355510.1

20. Phosphoribosylaminoimidazolesuccinocarboxamide synthase, EC 6.3.2.6
   5-amino-1-(5-phospho-D-ribosyl)imidazole-4-carboxylate + L-Aspartate + ATP → (S)-2-[5-Amino-1-(5-phospho-D-ribosyl)imidazole-4-carboxamido]succinate + ADP + H+ + Phosphate  (cytosol)
   Genes: WP_030350023.1

Genes: WP_030349839.1, WP_030353207.1, WP_030351528.1, OG949_RS31175, OG949_RS29520, WP_030355509.1, OG949_RS31180, WP_030355716.1, purN, purF, WP_030353544.1, guaA, OG949_RS14655, WP_030354264.1, WP_030351488.1, WP_051746426.1, WP_030355510.1, WP_030353191.1, WP_030350020.1, purM, WP_030350023.1, purQ, purL

Subsystem: Purine and Pyrimidine Biosynthesis